2-deoxy-D-ribose 1-phosphate degradation in Colletotrichum orchidophilum

Class: Carbohydrate degradation. Proteins placed by automatic annotation (unreviewed entries).

Sub-pathway: D-glyceraldehyde 3-phosphate and acetaldehyde from 2-deoxy-alpha-D-ribose 1-phosphate
Step 2 of 2: deoxyribose-phosphate aldolase (EC 4.1.2.4). Genes: CORC01_00895 (A0A1G4BRP4)
  2-deoxy-D-ribose 5-phosphate = D-glyceraldehyde 3-phosphate + acetaldehyde [RHEA:12821]
